Organism: Streptomyces vietnamensis. Proteins placed by automatic annotation (unreviewed entries).

Sub-pathway: D-glyceraldehyde 3-phosphate and beta-D-fructose 6-phosphate from D-ribose 5-phosphate and D-xylulose 5-phosphate (non-oxidative stage)
Step 2 of 3: transaldolase (EC 2.2.1.2). Genes: tal (SVTN_09290, A0A0B5HVW9)
  D-sedoheptulose 7-phosphate + D-glyceraldehyde 3-phosphate = D-erythrose 4-phosphate + beta-D-fructose 6-phosphate [RHEA:17053]

Sub-pathway: D-ribulose 5-phosphate from D-glucose 6-phosphate (oxidative stage)
Step 1 of 3: glucose-6-phosphate dehydrogenase (NADP(+)) (EC 1.1.1.49); glucose-6-phosphate dehydrogenase [NAD(P)(+)] (EC 1.1.1.363). Genes: zwf (SVTN_09295, A0A0B5I291)
  D-glucose 6-phosphate + NADP(+) = 6-phospho-D-glucono-1,5-lactone + NADPH + H(+) [RHEA:15841]
Step 2 of 3: 6-phosphogluconolactonase (EC 3.1.1.31). Genes: pgl (SVTN_09305, A0A0B5I8N1)
  6-phospho-D-glucono-1,5-lactone + H2O = 6-phospho-D-gluconate + H(+) [RHEA:12556]

Pathway: pentose phosphate pathway (carbohydrate degradation) in Streptomyces vietnamensis.
